# Solute transport > primary active transport > ABC superfamily

Organism: Tarenaya hassleriana
Source: MapMan bin assignment (PLAZA 5.0)

Solute transport > primary active transport > ABC superfamily > ABC1 family (34):
THA.LOC104798735, THA.LOC104800841, THA.LOC104800842, THA.LOC104801121, THA.LOC104801328, THA.LOC104802118, THA.LOC104802164, THA.LOC104805021, THA.LOC104805459, THA.LOC104805915, THA.LOC104807060, THA.LOC104807697, THA.LOC104810015, THA.LOC104811083, THA.LOC104812755, THA.LOC104814431, THA.LOC104814535, THA.LOC104815702, THA.LOC104815715, THA.LOC104816394, THA.LOC104817169, THA.LOC104817432, THA.LOC104817514, THA.LOC104817930, THA.LOC104819154,
THA.LOC104821375, THA.LOC104822740, THA.LOC104822814, THA.LOC104822820, THA.LOC104822986, THA.LOC104823199, THA.LOC104823913, THA.LOC104824873, THA.LOC104827738

Solute transport > primary active transport > ABC superfamily > ABC2 family (51):
THA.LOC104798523, THA.LOC104798784, THA.LOC104799262, THA.LOC104799918, THA.LOC104800115, THA.LOC104800279, THA.LOC104800412, THA.LOC104800586, THA.LOC104800735, THA.LOC104800736, THA.LOC104801533, THA.LOC104804404, THA.LOC104804478, THA.LOC104804849, THA.LOC104805238, THA.LOC104805376, THA.LOC104805934, THA.LOC104806509, THA.LOC104806515, THA.LOC104808218, THA.LOC104808500, THA.LOC104809017, THA.LOC104809998, THA.LOC104809999, THA.LOC104810245,
THA.LOC104810557, THA.LOC104810868, THA.LOC104811049, THA.LOC104812196, THA.LOC104812483, THA.LOC104814393, THA.LOC104814848, THA.LOC104815690, THA.LOC104816873, THA.LOC104817641, THA.LOC104817961, THA.LOC104819436, THA.LOC104821434, THA.LOC104821436, THA.LOC104823106, THA.LOC104823481, THA.LOC104823489, THA.LOC104823509, THA.LOC104823881, THA.LOC104824436, THA.LOC104824624, THA.LOC104825118, THA.LOC104825721, THA.LOC104826788, THA.LOC104826825,
THA.LOC104827310

Identifier: 24.1.3
Parent bin: Solute transport > primary active transport
Child terms with annotated genes: Solute transport > primary active transport > ABC superfamily > ABC1 family (34); Solute transport > primary active transport > ABC superfamily > ABC2 family (51)
